3-chlorocatechol degradation in Caballeronia glebae

Class: Aromatic compound metabolism. Proteins placed by automatic annotation (unreviewed entries).

Other members. Genes: AWB82_03083 (A0A158AVR1)
